AGORA2 Catenibacterium mitsuokai ERR1022284: Pyrimidine catabolism
Organism: Catenibacterium mitsuokai ERR1022284
11 reactions and 11 genes.

- dCMP + H2O + H+ <=> dUMP + Ammonium in the cytosol. DCMP Deaminase (EC 3.5.4.12), encoded by ERR1022284.contigs.RAST.CDS.3339 or ERR1022284.contigs.RAST.CDS.1104. Rhea 22927; KEGG R01663; MetaNetX MNXR97185.
- dUMP + H2O => Deoxyuridine + phosphate in the cytosol. 5-Nucleotidase (dUMP) (EC 3.1.3.5, 3.1.3.89), encoded by (ERR1022284.contigs.RAST.CDS.3048 or ERR1022284.contigs.RAST.CDS.4803 or ERR1022284.contigs.RAST.CDS.3049) or ERR1022284.contigs.RAST.CDS.4274. Rhea 29358; KEGG R02102; MetaNetX MNXR102028.
- dUTP + H2O => dUMP + H+ + Diphosphate in the cytosol. DUTP Diphosphatase (EC 3.6.1.-, 3.6.1.23, 3.6.1.9), encoded by ERR1022284.contigs.RAST.CDS.6013 or ERR1022284.contigs.RAST.CDS.978. Rhea 10251; KEGG R02100; MetaNetX MNXR97822.
- H2O + UMP => phosphate + Uridine in the cytosol. 5-Nucleotidase (UMP) (EC 3.1.3.5), encoded by ERR1022284.contigs.RAST.CDS.4803 or ERR1022284.contigs.RAST.CDS.3048 or ERR1022284.contigs.RAST.CDS.3049. Rhea 29362; KEGG R00963; MetaNetX MNXR102032.
- phosphate + Uridine <=> alpha-D-Ribose 1-phosphate + uracil in the cytosol. Pyrimidine-Nucleoside Phosphorylase (Uracil) (EC 2.4.2.2, 2.4.2.3), encoded by ERR1022284.contigs.RAST.CDS.1819. Rhea 24391; KEGG R01876; MetaNetX MNXR103377.
- cytosine + alpha-D-Ribose 1-phosphate <=> Cytidine + phosphate in the cytosol. pyrimidine nucleoside phosphorylase cytosine (EC 2.4.2.2), encoded by ERR1022284.contigs.RAST.CDS.1819. MetaNetX MNXR4547.
- Cytidine + H2O + H+ => Ammonium + Uridine in the cytosol. Cytidine Deaminase (EC 3.5.4.5), encoded by ERR1022284.contigs.RAST.CDS.2446 or ERR1022284.contigs.RAST.CDS.1837. Rhea 16072; KEGG R01878; MetaNetX MNXR97039.
- dCMP + H2O => Deoxycytidine + phosphate in the cytosol. 5-Nucleotidase (dCMP) (EC 3.1.3.5, 3.1.3.89), encoded by ERR1022284.contigs.RAST.CDS.3049 or ERR1022284.contigs.RAST.CDS.4803 or ERR1022284.contigs.RAST.CDS.3048. Rhea 29366; KEGG R01664; MetaNetX MNXR102033.
- Deoxycytidine + H2O + H+ => Deoxyuridine + Ammonium in the cytosol. Deoxycytidine Deaminase (EC 3.5.4.5), encoded by ERR1022284.contigs.RAST.CDS.2446 or ERR1022284.contigs.RAST.CDS.1837. Rhea 13436; KEGG R02485; MetaNetX MNXR97207.
- CMP + H2O => Cytidine + phosphate in the cytosol. 5-Nucleotidase (CMP) (EC 3.1.3.5, 3.1.3.91), encoded by ERR1022284.contigs.RAST.CDS.4803 or ERR1022284.contigs.RAST.CDS.3048 or ERR1022284.contigs.RAST.CDS.3049. Rhea 29370; KEGG R00511; MetaNetX MNXR102034.
- dTMP + H2O => phosphate + Thymidine in the cytosol. 5-Nucleotidase (dTMP) (EC 3.1.3.35, 3.1.3.5, 3.1.3.89), encoded by ERR1022284.contigs.RAST.CDS.4803 or ERR1022284.contigs.RAST.CDS.3048 or ERR1022284.contigs.RAST.CDS.3049. Rhea 11083; KEGG R01569; MetaNetX MNXR102035.

Genes: ERR1022284.contigs.RAST.CDS.2446, ERR1022284.contigs.RAST.CDS.1837, ERR1022284.contigs.RAST.CDS.3339, ERR1022284.contigs.RAST.CDS.1104, ERR1022284.contigs.RAST.CDS.6013, ERR1022284.contigs.RAST.CDS.978, ERR1022284.contigs.RAST.CDS.3048, ERR1022284.contigs.RAST.CDS.4803, ERR1022284.contigs.RAST.CDS.3049, ERR1022284.contigs.RAST.CDS.4274, ERR1022284.contigs.RAST.CDS.1819